Klf5
Organism: Rattus norvegicus (translated from human by orthology)
Identifier: F1LSL7

Regulation collected from pathway and interaction resources:
- Wwp1 activates Klf5 [BioGRID, HINT, SIGNOR; PMID 20694673, 22045023, 33516665, 16223724, 28461335, 34035464]
- Gsk3b inhibits Klf5 [HINT, PhosphoSite, REACH, SIGNOR, Sparser, iPTMnet; PMID 20388706, 20484041, 24398687, 28480051, 32724394]
- Crebbp activates Klf5 [BioGRID, HINT, HPRD, Lit-BM-17, SPIKE, Wang; PMID 12682370, 18500350, 16713569]
- Ep300 acts on Klf5 [HINT, HPRD, HPRD-phos, InnateDB; PMID 15668237, 19419955, 14612398]
- A0A8I5Y0P5 inhibits Klf5 [HINT, Lit-BM-17, SIGNOR; PMID 21953463, 34035464]
- Prkcd activates Klf5 [HPRD, PhosphoPoint, PhosphoSite, SIGNOR, iPTMnet, phosphoELM; PMID 12682370]
- Trim25 inhibits Klf5 [SIGNOR; PMID 21542805]
- Signalling regulators without a cited paper, each acts on Klf5: Prkca, Prkcb, Prkce, Prkcg [HPRD, PhosphoSite, phosphoELM]
- Egr1 induces transcription of Klf5 [ExTRI, NTNU.Curated, PAZAR, ReMap, DoRothEA confidence B; PMID 10865841, 11795310, 15098654]
- A0A0G2JSI8 induces transcription of Klf5 [DoRothEA-A, HTRIdb, RegNetwork, TRED, TRRUST, DoRothEA confidence A; PMID 19460858, 20610535]
- A0A8I5Y0P5 represses transcription of Klf5 [TRRUST; PMID 21953463]
- Cebpb (CCAAT/enhancer-binding protein beta) induces transcription of Klf5 [ExTRI, SIGNOR; PMID 16054042]
- Cebpd (CCAAT/enhancer-binding protein delta) induces transcription of Klf5 [SIGNOR; PMID 16054042]
- Ctnnb1 induces transcription of Klf5 [TFactS; PMID 11134343]
- Nr3c1 induces transcription of Klf5 [SIGNOR; PMID 27777311]
- Pgr induces transcription of Klf5 [ExTRI, KEGG, NTNU.Curated, TFactS; PMID 21566082]
- Prdm4 induces transcription of Klf5 [GOA; PMID 23918801]
- Binding partners, no direction known: Fbxw7 [BioGRID, HINT; PMID 24398687, 29074464, 33078455, 33972717, 20388706, 20484041]; Nfkb1 [BioGRID, HPRD, SPIKE; PMID 14573617, 16713569]; Ubc [DOMINO, HINT, SPIKE; PMID 17320083, 20484041]